Phosphatidylcholine biosynthesis in Metarhizium robertsii ARSEF 23

Class: Phospholipid metabolism. Proteins placed by automatic annotation (unreviewed entries).

Member: phosphatidylethanolamine N-methyltransferase (EC 2.1.1.17). Genes: MAA_06426 (E9F2M8)
  a 1,2-diacyl-sn-glycero-3-phosphoethanolamine + S-adenosyl-L-methionine = a 1,2-diacyl-sn-glycero-3-phospho-N-methylethanolamine + S-adenosyl-L-homocysteine + H(+) [RHEA:11164]
Member: phosphatidyl-N-methylethanolamine N-methyltransferase (EC 2.1.1.71). Genes: MAA_02204 (E9EQW6)
  a 1,2-diacyl-sn-glycero-3-phospho-N-methylethanolamine + S-adenosyl-L-methionine = a 1,2-diacyl-sn-glycero-3-phospho-N,N-dimethylethanolamine + S-adenosyl-L-homocysteine + H(+) [RHEA:32735]
  a 1,2-diacyl-sn-glycero-3-phospho-N,N-dimethylethanolamine + S-adenosyl-L-methionine = a 1,2-diacyl-sn-glycero-3-phosphocholine + S-adenosyl-L-homocysteine + H(+) [RHEA:32739]
